S-adenosylmethioninamine biosynthesis in Balaenoptera musculus

Class: Amine and polyamine biosynthesis. Proteins placed by automatic annotation (unreviewed entries).

Sub-pathway: S-adenosylmethioninamine from S-adenosyl-L-methionine
Step 1 of 1: adenosylmethionine decarboxylase (EC 4.1.1.50). Genes: LOC118897513 (A0A8B8XZM3), LOC118901314 (A0A8B8YLC8), AMD1 (A0A8B8Z7C0)
  S-adenosyl-L-methionine + H(+) = S-adenosyl 3-(methylsulfanyl)propylamine + CO2 [RHEA:15981]
